Organism: Paenibacillus anaericanus. Proteins placed by automatic annotation (unreviewed entries).

Sub-pathway: 2-amino-4-hydroxy-6-hydroxymethyl-7,8-dihydropteridine diphosphate from 7,8-dihydroneopterin triphosphate
Step 3 of 4: dihydroneopterin aldolase (EC 4.1.2.25). Genes: folB (EJP82_21950, A0A433Y3L9)
  7,8-dihydroneopterin = 6-hydroxymethyl-7,8-dihydropterin + glycolaldehyde [RHEA:10540]
Step 4 of 4: 2-amino-4-hydroxy-6-hydroxymethyldihydropteridine diphosphokinase (EC 2.7.6.3). Genes: folK (EJP82_21945, A0A3S1BM09)
  6-hydroxymethyl-7,8-dihydropterin + ATP = (7,8-dihydropterin-6-yl)methyl diphosphate + AMP + H(+) [RHEA:11412]

Sub-pathway: 7,8-dihydrofolate from 2-amino-4-hydroxy-6-hydroxymethyl-7,8-dihydropteridine diphosphate and 4-aminobenzoate
Step 1 of 2: dihydropteroate synthase (EC 2.5.1.15). Genes: folP (EJP82_21955, A0A3S1ECE2)
  (7,8-dihydropterin-6-yl)methyl diphosphate + 4-aminobenzoate = 7,8-dihydropteroate + diphosphate [RHEA:19949]

Sub-pathway: 5,6,7,8-tetrahydrofolate from 7,8-dihydrofolate
Step 1 of 1: dihydrofolate reductase (EC 1.5.1.3). Genes: EJP82_02765 (A0A3S1KB94), EJP82_17810 (A0A433Y629)
  (6S)-5,6,7,8-tetrahydrofolate + NADP(+) = 7,8-dihydrofolate + NADPH + H(+) [RHEA:15009]

Pathway: tetrahydrofolate biosynthesis (cofactor biosynthesis) in Paenibacillus anaericanus.
